One subsystem of EMBL GEMs Dysgonomonas macrotermitis DSM 27370, a genome-scale metabolic model of Dysgonomonas macrotermitis DSM 27370: 6 reactions and 3 genes.
The model file names no subsystems; reactions are grouped by the subsystem or pathway that their identifiers have in BiGG, VMH, KEGG or MetaCyc, so a group may be only a fragment of its pathway.

1. 4 hydroxyphenylacetate 3 monooxygenase FADH2, EC 1.14.14.9
   FADH2 + O2 + 4-Hydroxyphenylacetate => FAD + H2O + 3-4-Dihydroxyphenylacetate  (cytosol)
   Genes: WP_062175409.1

2. 3 4 dihydroxyphenylacetate 2 3 dioxygenase, EC 1.13.11.15
   O2 + 3-4-Dihydroxyphenylacetate => H+ + 2-Hydroxy-5-carboxymethylmuconate-Semialdehyde  (cytosol)
   Genes: WP_087880274.1

3. 4 hydroxyphenylacetate 3 monooxygenase nadh, EC 1.14.14.9
   H+ + NADH + O2 + 4-Hydroxyphenylacetate => H2O + NAD+ + 3-4-Dihydroxyphenylacetate  (cytosol)
   Genes: WP_062175409.1

4. 5 carboxy 2 oxohept 3 enedioate decarboxylation
   H+ + 5-Carboxy-2-oxohept-3-enedioate => CO2 + 2-Hydroxyhepta-2-4-dienedioate  (cytosol)
   Genes: WP_062181031.1

5. 2hh24dd hydratase
   H2O + 2-Hydroxyhepta-2-4-dienedioate => 4-Hydroxy-2-ketopimelate  (cytosol)

6. 4h2kpi Lyase, EC 4.1.2.52
   4-Hydroxy-2-ketopimelate => Pyruvate + Succinic semialdehyde  (cytosol)

Subsystem: 4 hydroxyphenylacetate catabolism